Energy Metabolism in Actinospica robiniae DSM 44927
Subsystem of EMBL GEMs Actinospica robiniae DSM 44927, a genome-scale metabolic model of Actinospica robiniae DSM 44927. It holds 5 reactions and 7 genes.
The model file names no subsystems; reactions are grouped by the subsystem or pathway that their identifiers have in BiGG, VMH, KEGG or MetaCyc, so a group may be only a fragment of its pathway.

1. Menaquinone:FAD oxidoreductase
   Flavin adenine dinucleotide reduced + Menaquinone 8 -> Flavin adenine dinucleotide oxidized + Menaquinol 8  (cytosol)
   Genes: (WP_034268192.1 and WP_034268195.1 and WP_034271971.1) or (WP_034268195.1 and WP_034271971.1 and WP_051452191.1)

2. Flavodoxin : nadp reductase
   2 Flavodoxin reduced + H+ + Nicotinamide adenine dinucleotide - reduced + 2 Nicotinamide adenine dinucleotide phosphate <-> 2 Flavodoxin semi oxidized + Nicotinamide adenine dinucleotide + 2 Nicotinamide adenine dinucleotide phosphate - reduced  (cytosol)

3. NAD:FAD oxidoreductase
   Flavin adenine dinucleotide reduced + 2 Nicotinamide adenine dinucleotide + Ferredoxin (reduced form 4:2) <-> Flavin adenine dinucleotide oxidized + 2 Nicotinamide adenine dinucleotide - reduced + Ferredoxin (oxidized form 4:2)  (cytosol)
   Genes: (WP_034268192.1 and WP_034268195.1) or (WP_034268195.1 and WP_051452191.1)

4. NADH dehydrogenase
   3 H+ [cytosol] + Nicotinamide adenine dinucleotide - reduced [cytosol] + Ubiquinone [cytosol] -> Nicotinamide adenine dinucleotide [cytosol] + 2 H+ [extracellular space] + Ubiquinol [cytosol]
   Genes: WP_034260937.1 or WP_051450217.1

5. Succinate dehydrogenase cytochrome b
   Flavin adenine dinucleotide reduced + Ubiquinone -> Flavin adenine dinucleotide oxidized + Ubiquinol  (cytosol)
   Genes: WP_034272039.1